Organism: Brachyspira hyodysenteriae ATCC 27164. Proteins placed by automatic annotation (unreviewed entries).

Member: aldose 1-epimerase (EC 5.1.3.3). Genes: BHYOB78_04905 (A0A3B6VRN2), BHYOB78_01660 (A0A3B6VYV7)
  alpha-D-glucose = beta-D-glucose [RHEA:10264]

Pathway: hexose metabolism (carbohydrate metabolism) in Brachyspira hyodysenteriae ATCC 27164.
